Glycine and Serine Metabolism in Patulibacter medicamentivorans I11
Subsystem of EMBL GEMs Patulibacter medicamentivorans I11, a genome-scale metabolic model of Patulibacter medicamentivorans I11. It holds 11 reactions and 11 genes.
The model file names no subsystems; reactions are grouped by the subsystem or pathway that their identifiers have in BiGG, VMH, KEGG or MetaCyc, so a group may be only a fragment of its pathway.

- NADP+ + D-Serine <-> 2-Aminomalonate semialdehyde + H+ + NADPH in the cytosol. D-serine dehydrogenase, encoded by WP_007573133.1.
- NADP+ + L-Serine <-> 2-Aminomalonate semialdehyde + H+ + NADPH in the cytosol. L-serine dehydrogenase (EC 1.1.1.276), encoded by WP_007573133.1.
- ATP + (R)-Glycerate -> D-Glycerate 2-phosphate + ADP + H+ in the cytosol. Glycerate kinase (EC 2.7.1.31), encoded by WP_081488447.1.
- 3-Phospho-D-glycerate + NAD+ -> 3-Phosphohydroxypyruvate + H+ + NADH in the cytosol. Phosphoglycerate dehydrogenase (EC 1.1.1.95), encoded by WP_007571282.1.
- 3-Phosphohydroxypyruvate + L-Glutamate -> 2-Oxoglutarate + O-Phospho-L-serine in the cytosol. Phosphoserine transaminase (EC 2.6.1.52), encoded by WP_007571280.1.
- H2O + O-Phospho-L-serine -> Phosphate + L-Serine in the cytosol. Phosphoserine phosphatase (L-serine) (EC 3.1.3.3), encoded by WP_007573572.1.
- L-Serine + 5,6,7,8-Tetrahydrofolate <-> Glycine + H2O + 5,10-Methylenetetrahydrofolate in the cytosol. Glycine hydroxymethyltransferase, reversible (EC 2.1.2.1), encoded by WP_007573291.1.
- Acetyl-CoA + Glycine <-> L-2-Amino-3-oxobutanoate + CoA in the cytosol. Glycine C-acetyltransferase (EC 2.3.1.37), encoded by WP_007573445.1.
- L-Serine -> Ammonium + Pyruvate in the cytosol. L-serine deaminase (EC 4.3.1.19), encoded by WP_007570842.1.
- H2O + O2 + Sarcosine -> Formaldehyde + Glycine + Hydrogen peroxide in the cytosol. Sarcosine oxidase (EC 1.5.3.1), encoded by WP_007572010.1 or WP_007576469.1.
- NAD+ + L-Threonine -> L-2-Amino-3-oxobutanoate + H+ + NADH in the cytosol. L-threonine dehydrogenase (EC 1.1.1.103), encoded by WP_007570627.1.